CMP-3-deoxy-D-manno-octulosonate biosynthesis in Pseudoxanthomonas indica

Class: Nucleotide-sugar biosynthesis. Proteins placed by automatic annotation (unreviewed entries).

Sub-pathway: CMP-3-deoxy-D-manno-octulosonate from 3-deoxy-D-manno-octulosonate and CTP
Step 1 of 1: 3-deoxy-manno-octulosonate cytidylyltransferase (EC 2.7.7.38). Genes: kdsB (SAMN06296058_0252, A0A1T5IU65)
  3-deoxy-alpha-D-manno-oct-2-ulosonate + CTP = CMP-3-deoxy-beta-D-manno-octulosonate + diphosphate [RHEA:23448]
